Malonyl-CoA biosynthesis in Clostridium combesii

Class: Lipid metabolism. Proteins placed by automatic annotation (unreviewed entries).

Sub-pathway: malonyl-CoA from acetyl-CoA
Step 1 of 1: biotin carboxylase (EC 6.3.4.14). Genes: accC (CS538_13400, A0A2G7HE21)
  N(6)-biotinyl-L-lysyl-[protein] + hydrogencarbonate + ATP = N(6)-carboxybiotinyl-L-lysyl-[protein] + ADP + phosphate + H(+) [RHEA:13501]
Step 1 of 1: acetyl-CoA carboxytransferase (EC 2.1.3.15). Genes: accA (CS538_13410, A0A2G7HE18), accD (CS538_13405, A0A2G7HE51)
  N(6)-carboxybiotinyl-L-lysyl-[protein] + acetyl-CoA = N(6)-biotinyl-L-lysyl-[protein] + malonyl-CoA [RHEA:54728]
